Organism: Anaerotignum lactatifermentans DSM 14214. Proteins placed by automatic annotation (unreviewed entries).

Sub-pathway: D-glyceraldehyde 3-phosphate and beta-D-fructose 6-phosphate from D-ribose 5-phosphate and D-xylulose 5-phosphate (non-oxidative stage)
Step 2 of 3: transaldolase (EC 2.2.1.2). Genes: tal (SAMN02745138_02886, A0A1M6XZA6)
  D-sedoheptulose 7-phosphate + D-glyceraldehyde 3-phosphate = D-erythrose 4-phosphate + beta-D-fructose 6-phosphate [RHEA:17053]

Pathway: pentose phosphate pathway (carbohydrate degradation) in Anaerotignum lactatifermentans DSM 14214.
